MapMan bin: Protein biosynthesis > ribosome biogenesis > small ribosomal subunit (SSU) > SSU proteome > component uS8
Species: Physcomitrium patens
Database: MapMan bin assignment (MapMan store resource 542)
Identifier: 17.1.3.1.11
Parent bin: Protein biosynthesis > ribosome biogenesis > small ribosomal subunit (SSU) > SSU proteome

Genes assigned to this bin (6):
pp3c1_4290v3.1, pp3c4_27540v3.1, pp3c2_32050v3.1, pp3c5_5750v3.1, pp3c3_1140v3.1, pp3c11_10490v3.1
